RNA biosynthesis > DNA-dependent RNA polymerase (Pol) complexes > Pol I-V shared regulatory components > subunit 7
Ceratophyllum demersum, MapMan bin assignment (PLAZA 5.0)

Identifier: 15.1.6.5
Parent bin: RNA biosynthesis > DNA-dependent RNA polymerase (Pol) complexes > Pol I-V shared regulatory components

Genes assigned to this bin (2):
- CDE02G2400
- CDE09G0699
